# Sevir.5G116100 targets (part 2 of 3)

Organism: Setaria viridis
Source: PlantRegMap
Method: promoter scan with the factor's binding motif, no further support

Genes with the motif in their promoter, continued:
Sevir.3G370800, Sevir.3G370900, Sevir.3G372500, Sevir.3G372900, Sevir.3G373100, Sevir.3G375000, Sevir.3G378000, Sevir.3G378300, Sevir.3G378900, Sevir.3G379600, Sevir.3G380700, Sevir.3G382400, Sevir.3G382800, Sevir.3G383500, Sevir.3G383900, Sevir.3G384000, Sevir.3G384500, Sevir.3G387400, Sevir.3G387900, Sevir.3G388100, Sevir.3G388600, Sevir.3G390900, Sevir.3G391200, Sevir.3G391800, Sevir.3G393000,
Sevir.3G393400, Sevir.3G393600, Sevir.3G393900, Sevir.3G394500, Sevir.3G394700, Sevir.3G394800, Sevir.3G395200, Sevir.3G395400, Sevir.3G395700, Sevir.3G396700, Sevir.3G398000, Sevir.3G399200, Sevir.3G399300, Sevir.3G399600, Sevir.3G400200, Sevir.3G400700, Sevir.3G400900, Sevir.3G401000, Sevir.3G401100, Sevir.3G401800, Sevir.3G402200, Sevir.3G403500, Sevir.3G403600, Sevir.3G404100, Sevir.3G404900,
Sevir.3G405500, Sevir.3G405600, Sevir.3G406400, Sevir.3G406500, Sevir.3G407200, Sevir.3G407500, Sevir.3G407600, Sevir.3G408000, Sevir.3G408900, Sevir.3G409200, Sevir.3G409300, Sevir.3G410800, Sevir.3G411400, Sevir.3G412500, Sevir.3G412800, Sevir.3G413000, Sevir.3G413100, Sevir.3G413900, Sevir.3G414300, Sevir.3G414600, Sevir.3G415600, Sevir.3G416200, Sevir.3G416400, Sevir.3G416800, Sevir.3G416900,
Sevir.3G417000, Sevir.3G417100, Sevir.3G417200, Sevir.3G418800, Sevir.3G418900, Sevir.3G419000, Sevir.3G419700, Sevir.3G420200, Sevir.3G420800, Sevir.3G421500, Sevir.3G422100, Sevir.3G423200, Sevir.3G423400, Sevir.3G424100, Sevir.3G424700, Sevir.3G424900, Sevir.3G426100, Sevir.3G426400, Sevir.3G426700, Sevir.3G427200, Sevir.3G427500, Sevir.4G000400, Sevir.4G001300, Sevir.4G002200, Sevir.4G003100,
Sevir.4G003300, Sevir.4G003800, Sevir.4G003900, Sevir.4G004700, Sevir.4G005800, Sevir.4G005900, Sevir.4G007300, Sevir.4G008100, Sevir.4G008200, Sevir.4G009000, Sevir.4G009100, Sevir.4G009900, Sevir.4G010500, Sevir.4G011500, Sevir.4G012500, Sevir.4G012600, Sevir.4G013500, Sevir.4G014400, Sevir.4G014800, Sevir.4G015000, Sevir.4G015100, Sevir.4G015400, Sevir.4G015700, Sevir.4G016500, Sevir.4G018900,
Sevir.4G019700, Sevir.4G020100, Sevir.4G020300, Sevir.4G020500, Sevir.4G021000, Sevir.4G021400, Sevir.4G022200, Sevir.4G022500, Sevir.4G022700, Sevir.4G022900, Sevir.4G023900, Sevir.4G025000, Sevir.4G025200, Sevir.4G025400, Sevir.4G026000, Sevir.4G027200, Sevir.4G028800, Sevir.4G028900, Sevir.4G029400, Sevir.4G029800, Sevir.4G029900, Sevir.4G031200, Sevir.4G031600, Sevir.4G031900, Sevir.4G032200,
Sevir.4G032500, Sevir.4G032700, Sevir.4G034100, Sevir.4G034600, Sevir.4G034700, Sevir.4G035800, Sevir.4G037000, Sevir.4G037500, Sevir.4G037600, Sevir.4G037700, Sevir.4G038400, Sevir.4G038500, Sevir.4G038600, Sevir.4G038700, Sevir.4G040100, Sevir.4G043100, Sevir.4G043300, Sevir.4G043400, Sevir.4G043600, Sevir.4G044800, Sevir.4G045000, Sevir.4G045400, Sevir.4G047200, Sevir.4G048800, Sevir.4G049200,
Sevir.4G049300, Sevir.4G049600, Sevir.4G050100, Sevir.4G050700, Sevir.4G050800, Sevir.4G051000, Sevir.4G051500, Sevir.4G052100, Sevir.4G052200, Sevir.4G052400, Sevir.4G053300, Sevir.4G053400, Sevir.4G053600, Sevir.4G053800, Sevir.4G054800, Sevir.4G055000, Sevir.4G055200, Sevir.4G055900, Sevir.4G056800, Sevir.4G057300, Sevir.4G057400, Sevir.4G057500, Sevir.4G058800, Sevir.4G060700, Sevir.4G060900,
Sevir.4G061200, Sevir.4G062600, Sevir.4G062800, Sevir.4G063000, Sevir.4G063100, Sevir.4G063400, Sevir.4G064600, Sevir.4G064700, Sevir.4G065500, Sevir.4G065800, Sevir.4G066100, Sevir.4G066200, Sevir.4G066300, Sevir.4G066900, Sevir.4G067000, Sevir.4G067200, Sevir.4G067500, Sevir.4G067900, Sevir.4G069100, Sevir.4G069200, Sevir.4G069500, Sevir.4G069900, Sevir.4G070500, Sevir.4G071600, Sevir.4G071700,
Sevir.4G072000, Sevir.4G072100, Sevir.4G072700, Sevir.4G074000, Sevir.4G074300, Sevir.4G074400, Sevir.4G075000, Sevir.4G075300, Sevir.4G075900, Sevir.4G077500, Sevir.4G078500, Sevir.4G078900, Sevir.4G079600, Sevir.4G079900, Sevir.4G082000, Sevir.4G082200, Sevir.4G082900, Sevir.4G084100, Sevir.4G085600, Sevir.4G086000, Sevir.4G086600, Sevir.4G086800, Sevir.4G087100, Sevir.4G087300, Sevir.4G087500,
Sevir.4G087600, Sevir.4G088500, Sevir.4G089400, Sevir.4G089800, Sevir.4G090300, Sevir.4G090500, Sevir.4G091600, Sevir.4G091800, Sevir.4G092300, Sevir.4G092400, Sevir.4G092900, Sevir.4G093000, Sevir.4G093200, Sevir.4G093700, Sevir.4G094200, Sevir.4G094300, Sevir.4G094600, Sevir.4G094700, Sevir.4G094800, Sevir.4G094900, Sevir.4G095100, Sevir.4G095200, Sevir.4G095300, Sevir.4G095400, Sevir.4G095800,
Sevir.4G096100, Sevir.4G096200, Sevir.4G096400, Sevir.4G096700, Sevir.4G098000, Sevir.4G098100, Sevir.4G098300, Sevir.4G099200, Sevir.4G100200, Sevir.4G104500, Sevir.4G105000, Sevir.4G105100, Sevir.4G105200, Sevir.4G105300, Sevir.4G105700, Sevir.4G107700, Sevir.4G110700, Sevir.4G110800, Sevir.4G110900, Sevir.4G111000, Sevir.4G112300, Sevir.4G112500, Sevir.4G113000, Sevir.4G113200, Sevir.4G114100,
Sevir.4G114500, Sevir.4G114800, Sevir.4G115400, Sevir.4G115900, Sevir.4G116900, Sevir.4G117100, Sevir.4G117600, Sevir.4G117700, Sevir.4G118300, Sevir.4G118800, Sevir.4G120100, Sevir.4G120900, Sevir.4G121100, Sevir.4G121300, Sevir.4G121400, Sevir.4G121900, Sevir.4G122200, Sevir.4G122400, Sevir.4G123500, Sevir.4G124100, Sevir.4G124200, Sevir.4G124300, Sevir.4G124400, Sevir.4G126000, Sevir.4G126300,
Sevir.4G128800, Sevir.4G129800, Sevir.4G130100, Sevir.4G130500, Sevir.4G130900, Sevir.4G131200, Sevir.4G131900, Sevir.4G133500, Sevir.4G134100, Sevir.4G134800, Sevir.4G135500, Sevir.4G135700, Sevir.4G135800, Sevir.4G136900, Sevir.4G137500, Sevir.4G137900, Sevir.4G139000, Sevir.4G139700, Sevir.4G140100, Sevir.4G140300, Sevir.4G140900, Sevir.4G141000, Sevir.4G141100, Sevir.4G141200, Sevir.4G141300,
Sevir.4G141400, Sevir.4G142500, Sevir.4G143100, Sevir.4G143200, Sevir.4G144300, Sevir.4G146100, Sevir.4G146200, Sevir.4G146800, Sevir.4G149300, Sevir.4G150100, Sevir.4G152500, Sevir.4G152600, Sevir.4G153100, Sevir.4G154200, Sevir.4G155200, Sevir.4G155400, Sevir.4G155500, Sevir.4G155800, Sevir.4G156300, Sevir.4G156800, Sevir.4G157300, Sevir.4G157900, Sevir.4G158100, Sevir.4G158400, Sevir.4G158600,
Sevir.4G158900, Sevir.4G160100, Sevir.4G162300, Sevir.4G162900, Sevir.4G163800, Sevir.4G164300, Sevir.4G164400, Sevir.4G164600, Sevir.4G165500, Sevir.4G167300, Sevir.4G168200, Sevir.4G170100, Sevir.4G170200, Sevir.4G170300, Sevir.4G171100, Sevir.4G172500, Sevir.4G172600, Sevir.4G173100, Sevir.4G174500, Sevir.4G175500, Sevir.4G175900, Sevir.4G176300, Sevir.4G177000, Sevir.4G177300, Sevir.4G178200,
Sevir.4G179500, Sevir.4G179800, Sevir.4G180300, Sevir.4G180500, Sevir.4G180600, Sevir.4G180800, Sevir.4G182000, Sevir.4G182100, Sevir.4G183100, Sevir.4G183500, Sevir.4G184300, Sevir.4G184700, Sevir.4G185300, Sevir.4G185500, Sevir.4G186300, Sevir.4G187300, Sevir.4G187800, Sevir.4G189700, Sevir.4G189800, Sevir.4G190600, Sevir.4G191100, Sevir.4G191700, Sevir.4G192500, Sevir.4G193600, Sevir.4G194000,
Sevir.4G195200, Sevir.4G195800, Sevir.4G196000, Sevir.4G196700, Sevir.4G196900, Sevir.4G197600, Sevir.4G199200, Sevir.4G199600, Sevir.4G200100, Sevir.4G200500, Sevir.4G201100, Sevir.4G201200, Sevir.4G202400, Sevir.4G203000, Sevir.4G203100, Sevir.4G205100, Sevir.4G206200, Sevir.4G206900, Sevir.4G207500, Sevir.4G208800, Sevir.4G212900, Sevir.4G213200, Sevir.4G213700, Sevir.4G214000, Sevir.4G214300,
Sevir.4G214600, Sevir.4G214700, Sevir.4G215200, Sevir.4G215800, Sevir.4G215900, Sevir.4G216600, Sevir.4G217100, Sevir.4G217300, Sevir.4G217800, Sevir.4G217900, Sevir.4G218000, Sevir.4G218200, Sevir.4G218300, Sevir.4G218600, Sevir.4G219200, Sevir.4G220900, Sevir.4G221300, Sevir.4G221400, Sevir.4G221500, Sevir.4G222800, Sevir.4G222900, Sevir.4G224700, Sevir.4G225400, Sevir.4G225500, Sevir.4G225800,
Sevir.4G226400, Sevir.4G226500, Sevir.4G226600, Sevir.4G226700, Sevir.4G227300, Sevir.4G227400, Sevir.4G227500, Sevir.4G227700, Sevir.4G228400, Sevir.4G229300, Sevir.4G229500, Sevir.4G229700, Sevir.4G231300, Sevir.4G231500, Sevir.4G232200, Sevir.4G233000, Sevir.4G233600, Sevir.4G234400, Sevir.4G235400, Sevir.4G238600, Sevir.4G240200, Sevir.4G240900, Sevir.4G242300, Sevir.4G242700, Sevir.4G244200,
Sevir.4G244300, Sevir.4G245200, Sevir.4G245400, Sevir.4G245600, Sevir.4G245900, Sevir.4G247300, Sevir.4G250300, Sevir.4G250400, Sevir.4G250500, Sevir.4G253300, Sevir.4G253600, Sevir.4G253800, Sevir.4G255200, Sevir.4G255400, Sevir.4G255500, Sevir.4G256400, Sevir.4G257000, Sevir.4G257400, Sevir.4G257500, Sevir.4G258200, Sevir.4G258700, Sevir.4G258900, Sevir.4G260500, Sevir.4G261300, Sevir.4G261400,
Sevir.4G261500, Sevir.4G263200, Sevir.4G264200, Sevir.4G264600, Sevir.4G265300, Sevir.4G265600, Sevir.4G265800, Sevir.4G266000, Sevir.4G266600, Sevir.4G266800, Sevir.4G266900, Sevir.4G267000, Sevir.4G267500, Sevir.4G268400, Sevir.4G269100, Sevir.4G269600, Sevir.4G269700, Sevir.4G272700, Sevir.4G273000, Sevir.4G273400, Sevir.4G273500, Sevir.4G274500, Sevir.4G274800, Sevir.4G275400, Sevir.4G276300,
Sevir.4G276400, Sevir.4G276700, Sevir.4G276900, Sevir.4G277200, Sevir.4G277600, Sevir.4G279300, Sevir.4G279600, Sevir.4G279700, Sevir.4G280200, Sevir.4G280300, Sevir.4G280400, Sevir.4G281100, Sevir.4G281200, Sevir.4G282400, Sevir.4G283200, Sevir.4G283600, Sevir.4G283700, Sevir.4G284700, Sevir.4G285100, Sevir.4G285200, Sevir.4G287400, Sevir.4G289400, Sevir.4G289500, Sevir.4G292000, Sevir.4G292500,
Sevir.4G293000, Sevir.4G293400, Sevir.4G294300, Sevir.4G294400, Sevir.4G295000, Sevir.4G295600, Sevir.4G295700, Sevir.4G296100, Sevir.4G296700, Sevir.4G296800, Sevir.4G298100, Sevir.4G298800, Sevir.4G298900, Sevir.4G299500, Sevir.4G300500, Sevir.4G301900, Sevir.4G302300, Sevir.4G302400, Sevir.4G302900, Sevir.4G303200, Sevir.4G303300, Sevir.4G303600, Sevir.4G303800, Sevir.4G304300, Sevir.4G304600,
Sevir.4G304700, Sevir.5G000500, Sevir.5G000800, Sevir.5G002600, Sevir.5G003400, Sevir.5G003500, Sevir.5G003900, Sevir.5G004000, Sevir.5G005200, Sevir.5G006100, Sevir.5G006200, Sevir.5G007000, Sevir.5G007600, Sevir.5G008100, Sevir.5G008200, Sevir.5G009700, Sevir.5G009800, Sevir.5G010200, Sevir.5G010900, Sevir.5G011000, Sevir.5G011200, Sevir.5G011500, Sevir.5G013300, Sevir.5G013700, Sevir.5G013800,
Sevir.5G014500, Sevir.5G015000, Sevir.5G016600, Sevir.5G016700, Sevir.5G016800, Sevir.5G017300, Sevir.5G017500, Sevir.5G018500, Sevir.5G019500, Sevir.5G019800, Sevir.5G020300, Sevir.5G022200, Sevir.5G022500, Sevir.5G022700, Sevir.5G022800, Sevir.5G023000, Sevir.5G023500, Sevir.5G023800, Sevir.5G024200, Sevir.5G024900, Sevir.5G025300, Sevir.5G027300, Sevir.5G028100, Sevir.5G029400, Sevir.5G029600,
Sevir.5G030100, Sevir.5G031900, Sevir.5G033500, Sevir.5G034500, Sevir.5G035700, Sevir.5G036100, Sevir.5G037300, Sevir.5G037400, Sevir.5G038200, Sevir.5G039100, Sevir.5G039700, Sevir.5G040000, Sevir.5G040900, Sevir.5G041600, Sevir.5G042500, Sevir.5G043000, Sevir.5G044200, Sevir.5G044400, Sevir.5G045200, Sevir.5G045500, Sevir.5G046300, Sevir.5G046400, Sevir.5G047100, Sevir.5G047300, Sevir.5G048900,
Sevir.5G051400, Sevir.5G053100, Sevir.5G053500, Sevir.5G054200, Sevir.5G054900, Sevir.5G056800, Sevir.5G059200, Sevir.5G059300, Sevir.5G059800, Sevir.5G060200, Sevir.5G064200, Sevir.5G065300, Sevir.5G067400, Sevir.5G067500, Sevir.5G068100, Sevir.5G068600, Sevir.5G069100, Sevir.5G070200, Sevir.5G070300, Sevir.5G071200, Sevir.5G072200, Sevir.5G073100, Sevir.5G073200, Sevir.5G073300, Sevir.5G074600,
Sevir.5G074800, Sevir.5G075100, Sevir.5G076100, Sevir.5G078300, Sevir.5G078800, Sevir.5G080900, Sevir.5G081800, Sevir.5G082800, Sevir.5G083000, Sevir.5G083200, Sevir.5G083900, Sevir.5G084500, Sevir.5G084700, Sevir.5G085100, Sevir.5G086100, Sevir.5G087200, Sevir.5G087500, Sevir.5G089100, Sevir.5G089700, Sevir.5G090000, Sevir.5G090200, Sevir.5G090800, Sevir.5G091300, Sevir.5G092000, Sevir.5G092200,
Sevir.5G094600, Sevir.5G095700, Sevir.5G095800, Sevir.5G096100, Sevir.5G096600, Sevir.5G098300, Sevir.5G098900, Sevir.5G100100, Sevir.5G100200, Sevir.5G101700, Sevir.5G102000, Sevir.5G102300, Sevir.5G103900, Sevir.5G104400, Sevir.5G105000, Sevir.5G105500, Sevir.5G105600, Sevir.5G106000, Sevir.5G106800, Sevir.5G107600, Sevir.5G107700, Sevir.5G108100, Sevir.5G108200, Sevir.5G108300, Sevir.5G108500,
Sevir.5G108900, Sevir.5G109000, Sevir.5G110100, Sevir.5G110200, Sevir.5G111700, Sevir.5G112500, Sevir.5G116200, Sevir.5G117100, Sevir.5G119800, Sevir.5G119900, Sevir.5G121600, Sevir.5G121900, Sevir.5G123100, Sevir.5G123500, Sevir.5G123700, Sevir.5G123800, Sevir.5G124200, Sevir.5G125400, Sevir.5G126200, Sevir.5G126300, Sevir.5G129800, Sevir.5G130700, Sevir.5G131900, Sevir.5G133100, Sevir.5G135700,
Sevir.5G136600, Sevir.5G137300, Sevir.5G139500, Sevir.5G140900, Sevir.5G141100, Sevir.5G141600, Sevir.5G141800, Sevir.5G142600, Sevir.5G142800, Sevir.5G143200, Sevir.5G144100, Sevir.5G144900, Sevir.5G146200, Sevir.5G147200, Sevir.5G147600, Sevir.5G148700, Sevir.5G148900, Sevir.5G149800, Sevir.5G150900, Sevir.5G152100, Sevir.5G152700, Sevir.5G153600, Sevir.5G154600, Sevir.5G158300, Sevir.5G158600,
Sevir.5G159500, Sevir.5G161900, Sevir.5G162400, Sevir.5G163200, Sevir.5G163400, Sevir.5G163900, Sevir.5G164100, Sevir.5G164400, Sevir.5G167200, Sevir.5G167500, Sevir.5G167900, Sevir.5G169600, Sevir.5G169700, Sevir.5G169800, Sevir.5G171300, Sevir.5G171400, Sevir.5G173000, Sevir.5G173200, Sevir.5G173800, Sevir.5G173900, Sevir.5G175200, Sevir.5G177400, Sevir.5G178500, Sevir.5G179600, Sevir.5G179800,
Sevir.5G180200, Sevir.5G180400, Sevir.5G180700, Sevir.5G181100, Sevir.5G181800, Sevir.5G182400, Sevir.5G183400, Sevir.5G183600, Sevir.5G184300, Sevir.5G185200, Sevir.5G187400, Sevir.5G187600, Sevir.5G188000, Sevir.5G189300, Sevir.5G190500, Sevir.5G190600, Sevir.5G190800, Sevir.5G190900, Sevir.5G191000, Sevir.5G192200, Sevir.5G192300, Sevir.5G192500, Sevir.5G193400, Sevir.5G195800, Sevir.5G195900,
Sevir.5G197400, Sevir.5G198700, Sevir.5G199600, Sevir.5G199700, Sevir.5G200000, Sevir.5G200300, Sevir.5G200900, Sevir.5G201800, Sevir.5G202000, Sevir.5G204500, Sevir.5G205300, Sevir.5G206100, Sevir.5G206500, Sevir.5G207500, Sevir.5G207800, Sevir.5G207900, Sevir.5G208300, Sevir.5G208400, Sevir.5G208600, Sevir.5G208700, Sevir.5G212900, Sevir.5G214400, Sevir.5G215500, Sevir.5G215800, Sevir.5G216700,
Sevir.5G217600, Sevir.5G217700, Sevir.5G218600, Sevir.5G220000, Sevir.5G220100, Sevir.5G220400, Sevir.5G221300, Sevir.5G221400, Sevir.5G224300, Sevir.5G224900, Sevir.5G225200, Sevir.5G225400, Sevir.5G226200, Sevir.5G226500, Sevir.5G227600, Sevir.5G228100, Sevir.5G228200, Sevir.5G229100, Sevir.5G229700, Sevir.5G230600, Sevir.5G230700, Sevir.5G231400, Sevir.5G231900, Sevir.5G233300, Sevir.5G234300,
Sevir.5G234600, Sevir.5G235500, Sevir.5G236300, Sevir.5G236400, Sevir.5G239400, Sevir.5G240700, Sevir.5G241600, Sevir.5G243500, Sevir.5G244200, Sevir.5G247900, Sevir.5G249700, Sevir.5G250500, Sevir.5G250800, Sevir.5G252600, Sevir.5G255000, Sevir.5G255800, Sevir.5G256300, Sevir.5G256600, Sevir.5G257000, Sevir.5G258000, Sevir.5G258700, Sevir.5G258900, Sevir.5G259400, Sevir.5G259600, Sevir.5G260200,
Sevir.5G260400, Sevir.5G261000, Sevir.5G263900, Sevir.5G264400, Sevir.5G264600, Sevir.5G265500, Sevir.5G265700, Sevir.5G266300, Sevir.5G266700, Sevir.5G268300, Sevir.5G268700, Sevir.5G272900, Sevir.5G273900, Sevir.5G274000, Sevir.5G274300, Sevir.5G274400, Sevir.5G274500, Sevir.5G275700, Sevir.5G276400, Sevir.5G276500, Sevir.5G277000, Sevir.5G277300, Sevir.5G277400, Sevir.5G277600, Sevir.5G277800,
Sevir.5G278300, Sevir.5G279600, Sevir.5G280300, Sevir.5G280600, Sevir.5G281900, Sevir.5G282900, Sevir.5G283100, Sevir.5G283900, Sevir.5G285100, Sevir.5G285400, Sevir.5G288500, Sevir.5G292000, Sevir.5G292600, Sevir.5G293700, Sevir.5G293900, Sevir.5G294900, Sevir.5G297000, Sevir.5G297400, Sevir.5G297500, Sevir.5G297700, Sevir.5G298400, Sevir.5G299800, Sevir.5G304600, Sevir.5G305000, Sevir.5G309900,
Sevir.5G310200, Sevir.5G311300, Sevir.5G313100, Sevir.5G313300, Sevir.5G315200, Sevir.5G316900, Sevir.5G317400, Sevir.5G319000, Sevir.5G319400, Sevir.5G320200, Sevir.5G321200, Sevir.5G322500, Sevir.5G323600, Sevir.5G324500, Sevir.5G324600, Sevir.5G324800, Sevir.5G325500, Sevir.5G327800, Sevir.5G328600, Sevir.5G331200, Sevir.5G334000, Sevir.5G334400, Sevir.5G335200, Sevir.5G335600, Sevir.5G335700,
Sevir.5G336000, Sevir.5G342600, Sevir.5G345600, Sevir.5G346400, Sevir.5G347800, Sevir.5G348200, Sevir.5G349000, Sevir.5G350700, Sevir.5G350800, Sevir.5G350900, Sevir.5G351100, Sevir.5G352200, Sevir.5G354300, Sevir.5G356200, Sevir.5G357400, Sevir.5G357600, Sevir.5G359500, Sevir.5G359700, Sevir.5G360200, Sevir.5G361000, Sevir.5G361100, Sevir.5G363400, Sevir.5G364500, Sevir.5G364700, Sevir.5G364900,
Sevir.5G365500, Sevir.5G365700, Sevir.5G366300, Sevir.5G369300, Sevir.5G370600, Sevir.5G372100, Sevir.5G372600, Sevir.5G373800, Sevir.5G373900, Sevir.5G374700, Sevir.5G375700, Sevir.5G376100, Sevir.5G377500, Sevir.5G377700, Sevir.5G379000, Sevir.5G381600, Sevir.5G381900, Sevir.5G384400, Sevir.5G386100, Sevir.5G386200, Sevir.5G386500, Sevir.5G387500, Sevir.5G387600, Sevir.5G387900, Sevir.5G389000,
Sevir.5G389700, Sevir.5G389800, Sevir.5G390100, Sevir.5G390700, Sevir.5G392100, Sevir.5G393000, Sevir.5G393700, Sevir.5G394500, Sevir.5G395700, Sevir.5G396200, Sevir.5G397200, Sevir.5G397300, Sevir.5G397900, Sevir.5G399100, Sevir.5G399800, Sevir.5G403200, Sevir.5G403500, Sevir.5G405400, Sevir.5G405800, Sevir.5G406300, Sevir.5G407000, Sevir.5G408000, Sevir.5G408400, Sevir.5G409000, Sevir.5G409200,
Sevir.5G409900, Sevir.5G410500, Sevir.5G411700, Sevir.5G412000, Sevir.5G412200, Sevir.5G414100, Sevir.5G414300, Sevir.5G416500, Sevir.5G417700, Sevir.5G417800, Sevir.5G419100, Sevir.5G419300, Sevir.5G419500, Sevir.5G420300, Sevir.5G420400, Sevir.5G421300, Sevir.5G421700, Sevir.5G421900, Sevir.5G422200, Sevir.5G422700, Sevir.5G422800, Sevir.5G423300, Sevir.5G424000, Sevir.5G424600, Sevir.5G424900,
Sevir.5G425400, Sevir.5G427600, Sevir.5G429000, Sevir.5G429700, Sevir.5G430500, Sevir.5G430600, Sevir.5G430900, Sevir.5G432300, Sevir.5G432600, Sevir.5G433400, Sevir.5G433900, Sevir.5G434400, Sevir.5G434600, Sevir.5G436700, Sevir.5G436900, Sevir.5G437000, Sevir.5G437300, Sevir.5G438200, Sevir.5G439200, Sevir.5G439300, Sevir.5G440900, Sevir.5G441700, Sevir.5G442000, Sevir.5G442600, Sevir.5G443300,
Sevir.5G444200, Sevir.5G444300, Sevir.5G444600, Sevir.5G445100, Sevir.5G445400, Sevir.5G447100, Sevir.5G449200, Sevir.5G449400, Sevir.5G450100, Sevir.5G450400, Sevir.5G451200, Sevir.5G451300, Sevir.5G451500, Sevir.5G451700, Sevir.5G451900, Sevir.5G452200, Sevir.5G453900, Sevir.5G455000, Sevir.5G455700, Sevir.5G456200, Sevir.5G457900, Sevir.5G458100, Sevir.5G458400, Sevir.5G458900, Sevir.5G460400,
Sevir.5G460500, Sevir.5G460900, Sevir.5G462700, Sevir.5G463100, Sevir.5G463200, Sevir.5G463400, Sevir.5G464100, Sevir.5G464900, Sevir.5G465000, Sevir.5G465300, Sevir.5G465600, Sevir.5G466300, Sevir.5G466800, Sevir.5G467400, Sevir.5G468200, Sevir.5G468300, Sevir.5G468400, Sevir.5G468500, Sevir.5G468600, Sevir.5G469000, Sevir.5G469100, Sevir.5G469400, Sevir.5G470700, Sevir.5G470800, Sevir.5G470900,
Sevir.5G471100, Sevir.5G471400, Sevir.5G473000, Sevir.5G473700, Sevir.5G474000, Sevir.5G474300, Sevir.5G475200, Sevir.5G476300, Sevir.5G477100, Sevir.6G001100, Sevir.6G002100, Sevir.6G002400, Sevir.6G004900, Sevir.6G005500, Sevir.6G006300, Sevir.6G006600, Sevir.6G007000, Sevir.6G007100, Sevir.6G007700, Sevir.6G007800, Sevir.6G007900, Sevir.6G008400, Sevir.6G008500, Sevir.6G009000, Sevir.6G011500,
Sevir.6G013900, Sevir.6G014000, Sevir.6G014100, Sevir.6G014200, Sevir.6G014400, Sevir.6G015100, Sevir.6G016100, Sevir.6G016500, Sevir.6G016600, Sevir.6G016900, Sevir.6G017400, Sevir.6G017600, Sevir.6G018100, Sevir.6G018400, Sevir.6G018700, Sevir.6G018800, Sevir.6G018900, Sevir.6G019200, Sevir.6G019500, Sevir.6G019600, Sevir.6G019700, Sevir.6G020000, Sevir.6G020500, Sevir.6G021100, Sevir.6G021200,
Sevir.6G022200, Sevir.6G023700, Sevir.6G023800, Sevir.6G025900, Sevir.6G027000, Sevir.6G027900, Sevir.6G030300, Sevir.6G030700, Sevir.6G032400, Sevir.6G032500, Sevir.6G032600, Sevir.6G033300, Sevir.6G033600, Sevir.6G034400, Sevir.6G035000, Sevir.6G035100, Sevir.6G035300, Sevir.6G035700, Sevir.6G036500, Sevir.6G036800, Sevir.6G037500, Sevir.6G038700, Sevir.6G039000, Sevir.6G040400, Sevir.6G041400,
Sevir.6G041700, Sevir.6G042300, Sevir.6G042700, Sevir.6G042800, Sevir.6G043500, Sevir.6G043600, Sevir.6G044000, Sevir.6G044100, Sevir.6G044400, Sevir.6G045700, Sevir.6G047000, Sevir.6G047500, Sevir.6G047600, Sevir.6G047900, Sevir.6G049500, Sevir.6G049600, Sevir.6G052100, Sevir.6G052300, Sevir.6G052400, Sevir.6G054300, Sevir.6G054800, Sevir.6G055200, Sevir.6G055300, Sevir.6G055500, Sevir.6G057300,
Sevir.6G061000, Sevir.6G061500, Sevir.6G062200, Sevir.6G063200, Sevir.6G063700, Sevir.6G064400, Sevir.6G064700, Sevir.6G064900, Sevir.6G065000, Sevir.6G065200, Sevir.6G065300, Sevir.6G065900, Sevir.6G066300, Sevir.6G067700, Sevir.6G068400, Sevir.6G069200, Sevir.6G069900, Sevir.6G070300, Sevir.6G071100, Sevir.6G072000, Sevir.6G073100, Sevir.6G073500, Sevir.6G073900, Sevir.6G074400, Sevir.6G074900,
Sevir.6G075400, Sevir.6G076300, Sevir.6G076600, Sevir.6G076800, Sevir.6G077000, Sevir.6G077100, Sevir.6G077400, Sevir.6G078000, Sevir.6G079200, Sevir.6G079400, Sevir.6G079800, Sevir.6G079900, Sevir.6G080200, Sevir.6G080800, Sevir.6G081000, Sevir.6G081100, Sevir.6G082100, Sevir.6G083100, Sevir.6G083200, Sevir.6G083800, Sevir.6G084300, Sevir.6G085300, Sevir.6G085400, Sevir.6G086700, Sevir.6G089300,
Sevir.6G090900, Sevir.6G093400, Sevir.6G094400, Sevir.6G096400, Sevir.6G097100, Sevir.6G097400, Sevir.6G097700, Sevir.6G098900, Sevir.6G099000, Sevir.6G100300, Sevir.6G100400, Sevir.6G100800, Sevir.6G101200, Sevir.6G101300, Sevir.6G102000, Sevir.6G102300, Sevir.6G102500, Sevir.6G103800, Sevir.6G104200, Sevir.6G104800, Sevir.6G104900, Sevir.6G105400, Sevir.6G107900, Sevir.6G110800, Sevir.6G111300,
Sevir.6G112800, Sevir.6G113100, Sevir.6G113500, Sevir.6G113900, Sevir.6G114300, Sevir.6G116000, Sevir.6G117000, Sevir.6G117100, Sevir.6G117300, Sevir.6G117400, Sevir.6G117500, Sevir.6G117800, Sevir.6G118300, Sevir.6G118400, Sevir.6G119000, Sevir.6G119400, Sevir.6G120000, Sevir.6G121000, Sevir.6G121500, Sevir.6G121700, Sevir.6G122000, Sevir.6G122200, Sevir.6G122300, Sevir.6G122800, Sevir.6G124300,
Sevir.6G124700, Sevir.6G125600, Sevir.6G125900, Sevir.6G126000, Sevir.6G126200, Sevir.6G127300, Sevir.6G127700, Sevir.6G128800, Sevir.6G129600, Sevir.6G132400, Sevir.6G133100, Sevir.6G133700, Sevir.6G134000, Sevir.6G135100, Sevir.6G135400, Sevir.6G135600, Sevir.6G136000, Sevir.6G136300, Sevir.6G136500, Sevir.6G137500, Sevir.6G137700, Sevir.6G138300, Sevir.6G138500, Sevir.6G140100, Sevir.6G140300,
Sevir.6G140500, Sevir.6G140700, Sevir.6G141500, Sevir.6G142000, Sevir.6G142100, Sevir.6G142200, Sevir.6G142400, Sevir.6G142500, Sevir.6G142600, Sevir.6G142800, Sevir.6G143000, Sevir.6G143300, Sevir.6G143900, Sevir.6G144900, Sevir.6G145000, Sevir.6G145800, Sevir.6G147600, Sevir.6G148700, Sevir.6G149500, Sevir.6G149800, Sevir.6G150100, Sevir.6G151400, Sevir.6G151600, Sevir.6G152000, Sevir.6G152200,
Sevir.6G152300, Sevir.6G152500, Sevir.6G152600, Sevir.6G152800, Sevir.6G153000, Sevir.6G153100, Sevir.6G153300, Sevir.6G153400, Sevir.6G153600, Sevir.6G153700, Sevir.6G154200, Sevir.6G154600, Sevir.6G154700, Sevir.6G154800, Sevir.6G155000, Sevir.6G156100, Sevir.6G156700, Sevir.6G157000, Sevir.6G159700, Sevir.6G160800, Sevir.6G161000, Sevir.6G161400, Sevir.6G161800, Sevir.6G162100, Sevir.6G162400,
Sevir.6G162500, Sevir.6G163600, Sevir.6G163800, Sevir.6G165000, Sevir.6G165600, Sevir.6G165800, Sevir.6G167800, Sevir.6G168000, Sevir.6G168300, Sevir.6G168900, Sevir.6G169500, Sevir.6G170700, Sevir.6G171100, Sevir.6G173200, Sevir.6G173300, Sevir.6G173600, Sevir.6G174700, Sevir.6G177800, Sevir.6G181300, Sevir.6G181400, Sevir.6G184500, Sevir.6G185500, Sevir.6G186200, Sevir.6G186500, Sevir.6G186600,
Sevir.6G186700, Sevir.6G187300, Sevir.6G187900, Sevir.6G188500, Sevir.6G188800, Sevir.6G189200, Sevir.6G189900, Sevir.6G190300, Sevir.6G190700, Sevir.6G191100, Sevir.6G191700, Sevir.6G192500, Sevir.6G193600, Sevir.6G193700, Sevir.6G194100, Sevir.6G194300, Sevir.6G195300, Sevir.6G195800, Sevir.6G195900, Sevir.6G196200, Sevir.6G196400, Sevir.6G196900, Sevir.6G197500, Sevir.6G198900, Sevir.6G199200,
Sevir.6G199500, Sevir.6G200100, Sevir.6G201200, Sevir.6G201300, Sevir.6G201600, Sevir.6G201700, Sevir.6G201900, Sevir.6G202200, Sevir.6G203000, Sevir.6G203100, Sevir.6G203400, Sevir.6G203900, Sevir.6G204900, Sevir.6G205700, Sevir.6G205800, Sevir.6G205900, Sevir.6G206000, Sevir.6G206200, Sevir.6G206300, Sevir.6G207300, Sevir.6G207500, Sevir.6G207600, Sevir.6G208100, Sevir.6G208200, Sevir.6G208800,
Sevir.6G209100, Sevir.6G209500, Sevir.6G209900, Sevir.6G210700, Sevir.6G211100, Sevir.6G212000, Sevir.6G212200, Sevir.6G212300, Sevir.6G212600, Sevir.6G213000, Sevir.6G213500, Sevir.6G213600, Sevir.6G213900, Sevir.6G214400, Sevir.6G214600, Sevir.6G214800, Sevir.6G216500, Sevir.6G217200, Sevir.6G217300, Sevir.6G218100, Sevir.6G218200, Sevir.6G218600, Sevir.6G218800, Sevir.6G220900, Sevir.6G221200,
Sevir.6G221300, Sevir.6G221400, Sevir.6G222300, Sevir.6G222500, Sevir.6G222600, Sevir.6G222800, Sevir.6G223200, Sevir.6G224300, Sevir.6G225200, Sevir.6G225700, Sevir.6G225900, Sevir.6G226100, Sevir.6G226200, Sevir.6G226500, Sevir.6G226700, Sevir.6G226800, Sevir.6G227100, Sevir.6G227400, Sevir.6G228600, Sevir.6G228800, Sevir.6G228900, Sevir.6G229000, Sevir.6G229500, Sevir.6G231200, Sevir.6G231500,
Sevir.6G231700, Sevir.6G231900, Sevir.6G233100, Sevir.6G233400, Sevir.6G234100, Sevir.6G234200, Sevir.6G234600, Sevir.6G235100, Sevir.6G235300, Sevir.6G236400, Sevir.6G236500, Sevir.6G237100, Sevir.6G237400, Sevir.6G237500, Sevir.6G237700, Sevir.6G237900, Sevir.6G238000, Sevir.6G238600, Sevir.6G239900, Sevir.6G240000, Sevir.6G241200, Sevir.6G241300, Sevir.6G241400, Sevir.6G242400, Sevir.6G242500,
Sevir.6G243100, Sevir.6G243800, Sevir.6G244600, Sevir.6G244900, Sevir.6G245500, Sevir.6G246200, Sevir.6G246600, Sevir.6G248200, Sevir.6G248800, Sevir.6G248900, Sevir.6G249000, Sevir.6G249200, Sevir.6G249400, Sevir.6G250100, Sevir.6G252600, Sevir.6G252800, Sevir.6G253900, Sevir.6G255000, Sevir.6G255600, Sevir.6G257100, Sevir.6G257400, Sevir.6G258100, Sevir.6G258900, Sevir.6G259300, Sevir.6G259400,
Sevir.6G259700, Sevir.6G259800, Sevir.6G260200, Sevir.7G000300, Sevir.7G000500, Sevir.7G001700, Sevir.7G001800, Sevir.7G002300, Sevir.7G002500, Sevir.7G003000, Sevir.7G003300, Sevir.7G003600, Sevir.7G003700, Sevir.7G004600, Sevir.7G005100, Sevir.7G005700, Sevir.7G006200, Sevir.7G007700, Sevir.7G008300, Sevir.7G008500, Sevir.7G010200, Sevir.7G012100, Sevir.7G013400, Sevir.7G013700, Sevir.7G015000
